Cellular respiration > oxidative phosphorylation > NADH dehydrogenase complex > non-core modules > alpha subcomplex > component NDUFA3
Brachypodium distachyon, MapMan bin assignment (PLAZA 5.0)

Identifier: 2.4.1.4.1.3
Parent bin: Cellular respiration > oxidative phosphorylation > NADH dehydrogenase complex > non-core modules > alpha subcomplex

Genes assigned to this bin (1):
- LOC100823876 (uncharacterized LOC100823876)
